phaeogem Chrysoparadoxa australica: L-dopa and L-dopachrome biosynthesis
Organism: Chrysoparadoxa australica
3 reactions and 5 genes.

- L-tyrosine + dioxygen -> dopaquinone + H2O in the cytosol. L-Tyrosine,L-dopa:oxygen oxidoreductase, encoded by (C_australica_Contig_825_3_2) or (C_australica_Contig_7751_1_1 and C_australica_Contig_17721_1_1 and C_australica_Contig_14669_1_1) or (C_australica_Contig_33_2_1).
- leucodopachrome + dopaquinone -> L-dopachrome + L-dopa in the cytosol. rxn02609, no gene assigned.
- dopaquinone -> H+ + leucodopachrome in the cytosol. rxn11972, no gene assigned.

Genes: C_australica_Contig_825_3_2, C_australica_Contig_7751_1_1, C_australica_Contig_17721_1_1, C_australica_Contig_14669_1_1, C_australica_Contig_33_2_1